L-methionine biosynthesis via salvage pathway in Bradyrhizobium nanningense

Class: Amino-acid biosynthesis. Proteins placed by automatic annotation (unreviewed entries).

Sub-pathway: S-methyl-5-thio-alpha-D-ribose 1-phosphate from S-methyl-5'-thioadenosine (phosphorylase route)
Step 1 of 1: S-methyl-5'-thioadenosine phosphorylase (EC 2.4.2.28). Genes: mtnP (XH99_36850, A0A4Q0RSQ8)
  S-methyl-5'-thioadenosine + phosphate = 5-(methylsulfanyl)-alpha-D-ribose 1-phosphate + adenine [RHEA:11852]

Sub-pathway: L-methionine from S-methyl-5-thio-alpha-D-ribose 1-phosphate
Step 1 of 6: S-methyl-5-thioribose-1-phosphate isomerase (EC 5.3.1.23). Genes: mtnA (XH99_36855, A0A4Q0RTY9)
  5-(methylsulfanyl)-alpha-D-ribose 1-phosphate = 5-(methylsulfanyl)-D-ribulose 1-phosphate [RHEA:19989]
